Protein homeostasis > ubiquitin-proteasome system > ubiquitin-fold protein conjugation > ubiquitin conjugation (ubiquitylation) > ubiquitin-ligase E3 activities > RING-domain E3 ligase activities > RING-H2-class ligase activities > ubiquitin protein ligase (RIN)
Lolium perenne, MapMan bin assignment (PLAZA 5.0)

Identifier: 19.2.2.1.4.3.3.5
Parent bin: Protein homeostasis > ubiquitin-proteasome system > ubiquitin-fold protein conjugation > ubiquitin conjugation (ubiquitylation) > ubiquitin-ligase E3 activities > RING-domain E3 ligase activities > RING-H2-class ligase activities

Genes assigned to this bin (1):
- V3.Lp_chr2_0G8640
